A KEGG organism pathway
Organism: Pyrus x bretschneideri (Chinese white pear) (Eukaryotes > Plants > Eudicots > Rose family)
Derived from the reference map by orthology, which does not show that the pathway is active here.

Reaction sequence 1
1) Naringenin => Dihydrokaempferol. Naringenin + 2-Oxoglutarate + Oxygen <=> Dihydrokaempferol + Succinate + CO2 (R02444, EC 1.14.11.9). Catalysed by naringenin 3-dioxygenase: 103953484.
2) Dihydrokaempferol => cis-3,4-Leucopelargonidin. cis-3,4-Leucopelargonidin + NADP+ <=> Dihydrokaempferol + NADPH + H+ (R03123, EC 1.1.1.219). Catalysed by bifunctional dihydroflavonol 4-reductase/flavanone 4-reductase: 103954960, 103928717.
3) cis-3,4-Leucopelargonidin => Pelargonidin. cis-3,4-Leucopelargonidin + 2-Oxoglutarate + Oxygen <=> Pelargonidin + Succinate + CO2 + 2 H2O (R04276, EC 1.14.20.4). Catalysed by anthocyanidin synthase: 103952863.

Reaction sequence 2
1) p-Coumaroyl-CoA => Isoliquiritigenin. p-Coumaroyl-CoA + 3 Malonyl-CoA + NADPH + H+ <=> Isoliquiritigenin + 4 CoA + 3 CO2 + NADP+ + H2O (R06568, EC 2.3.1.170). Catalysed by chalcone synthase: 103965055, 103945020, 103945021, 103959489, 103965056, 103965057.
2) Isoliquiritigenin <=> Liquiritigenin (R06556, EC 5.5.1.6). Catalysed by chalcone isomerase: 103928583, 103953803, 103936753, 103953741, 103940646.

Further reactions
- Naringenin => Eriodictyol. Naringenin + [Reduced NADPH---hemoprotein reductase] + Oxygen <=> Eriodictyol + [Oxidized NADPH---hemoprotein reductase] + H2O (R02442, EC 1.14.14.82). Catalysed by flavonoid 3'-monooxygenase: 103930751.
- Eriodictyol => Taxifolin. Eriodictyol + 2-Oxoglutarate + Oxygen <=> Taxifolin + Succinate + CO2 (R03640, EC 1.14.11.9). Catalysed by naringenin 3-dioxygenase: 103953484.
- Taxifolin => Quercetin. Taxifolin + 2-Oxoglutarate + Oxygen <=> Quercetin + Succinate + CO2 + H2O (R02160, EC 1.14.20.6). Catalysed by flavonol synthase: 103933697, 103956721.
- Taxifolin => Leucocyanidin. Leucocyanidin + NADP+ <=> Taxifolin + NADPH + H+ (R03636, EC 1.1.1.219). Catalysed by bifunctional dihydroflavonol 4-reductase/flavanone 4-reductase: 103954960, 103928717.
- Leucocyanidin => Cyanidin. Cyanidin + Succinate + CO2 + 2 H2O <=> Leucocyanidin + 2-Oxoglutarate + Oxygen + H+ (R05036, EC 1.14.20.4). Catalysed by anthocyanidin synthase: 103952863.
- Cyanidin => (-)-Epicatechin. (-)-Epicatechin + 2 NADP+ <=> Cyanidin + 2 NADPH + H+ (R06542, EC 1.3.1.77). Catalysed by anthocyanidin reductase: 103957769, 103957850.
- Leucocyanidin => Taxifolin. Leucocyanidin + 2-Oxoglutarate + Oxygen <=> Taxifolin + Succinate + CO2 + H2O (R05723, EC 1.14.20.4). Catalysed by anthocyanidin synthase: 103952863.
- Dihydromyricetin => Leucodelphinidin. Leucodelphinidin + NADP+ <=> Dihydromyricetin + NADPH + H+ (R05038, EC 1.1.1.219). Catalysed by bifunctional dihydroflavonol 4-reductase/flavanone 4-reductase: 103954960, 103928717.
- Leucodelphinidin => Delphinidin. Delphinidin + Succinate + CO2 + 2 H2O <=> Leucodelphinidin + 2-Oxoglutarate + Oxygen + H+ (R05037, EC 1.14.20.4). Catalysed by anthocyanidin synthase: 103952863.
- Delphinidin => (-)-Epigallocatechin. (-)-Epigallocatechin + 2 NADP+ <=> Delphinidin + 2 NADPH + H+ (R06543, EC 1.3.1.77). Catalysed by anthocyanidin reductase: 103957769, 103957850.
- Leucodelphinidin => (+)-Gallocatechin. Leucodelphinidin + NADPH + H+ <=> (+)-Gallocatechin + NADP+ + H2O (R06533, EC 1.17.1.3). Catalysed by leucoanthocyanidin reductase: 103938522, 103947071, 103929197.
- Dihydromyricetin => Myricetin. Dihydromyricetin + 2-Oxoglutarate + Oxygen <=> Myricetin + Succinate + CO2 + H2O (R06539, EC 1.14.20.6). Catalysed by flavonol synthase: 103933697, 103956721.
- Leucocyanidin => (+)-Catechin. Leucocyanidin + NADPH + H+ <=> (+)-Catechin + NADP+ + H2O (R06532, EC 1.17.1.3). Catalysed by leucoanthocyanidin reductase: 103938522, 103947071, 103929197.
- Eriodictyol => Luteoforol. Luteoforol + NADP+ <=> Eriodictyol + NADPH + H+ (R04901, EC 1.1.1.234). Catalysed by bifunctional dihydroflavonol 4-reductase/flavanone 4-reductase: 103954960, 103928717.
- Pentahydroxyflavanone => Dihydromyricetin. Pentahydroxyflavanone + 2-Oxoglutarate + Oxygen <=> Dihydromyricetin + Succinate + CO2 (R05039, EC 1.14.11.9). Catalysed by naringenin 3-dioxygenase: 103953484.
- Apigenin => Luteolin. Apigenin + [Reduced NADPH---hemoprotein reductase] + Oxygen <=> Luteolin + [Oxidized NADPH---hemoprotein reductase] + H2O (R06537, EC 1.14.14.82). Catalysed by flavonoid 3'-monooxygenase: 103930751.
- Naringenin => Apiforol. Naringenin + NADPH + H+ <=> Apiforol + NADP+ (R06610, EC 1.1.1.234). Catalysed by bifunctional dihydroflavonol 4-reductase/flavanone 4-reductase: 103954960, 103928717.
- Dihydrokaempferol => Taxifolin. Dihydrokaempferol + [Reduced NADPH---hemoprotein reductase] + Oxygen <=> Taxifolin + [Oxidized NADPH---hemoprotein reductase] + H2O (R03124, EC 1.14.14.82). Catalysed by flavonoid 3'-monooxygenase: 103930751.
- Dihydrokaempferol => Kaempferol. Dihydrokaempferol + 2-Oxoglutarate + Oxygen <=> Kaempferol + Succinate + CO2 + H2O (R03126, EC 1.14.20.6). Catalysed by flavonol synthase: 103933697, 103956721.
- Kaempferol => Quercetin. Kaempferol + [Reduced NADPH---hemoprotein reductase] + Oxygen <=> Quercetin + [Oxidized NADPH---hemoprotein reductase] + H2O (R06538, EC 1.14.14.82). Catalysed by flavonoid 3'-monooxygenase: 103930751.
- cis-3,4-Leucopelargonidin => Dihydrokaempferol. cis-3,4-Leucopelargonidin + 2-Oxoglutarate + Oxygen <=> Dihydrokaempferol + Succinate + CO2 + H2O (R06540, EC 1.14.20.4). Catalysed by anthocyanidin synthase: 103952863.
- cis-3,4-Leucopelargonidin => Afzelechin. cis-3,4-Leucopelargonidin + NADPH + H+ <=> Afzelechin + NADP+ + H2O (R06615, EC 1.17.1.3). Catalysed by leucoanthocyanidin reductase: 103938522, 103947071, 103929197.
- Pelargonidin => (-)-Epiafzelechin. (-)-Epiafzelechin + 2 NADP+ <=> Pelargonidin + 2 NADPH + H+ (R06541, EC 1.3.1.77). Catalysed by anthocyanidin reductase: 103957769, 103957850.
- p-Coumaroyl-CoA => Naringenin chalcone. p-Coumaroyl-CoA + 3 Malonyl-CoA <=> Naringenin chalcone + 4 CoA + 3 CO2 (R01613, EC 2.3.1.74). Catalysed by chalcone synthase: 103965055, 103945020, 103945021, 103959489, 103965056, 103965057.
- Naringenin chalcone => Naringenin. Naringenin <=> Naringenin chalcone (R02446, EC 5.5.1.6). Catalysed by chalcone isomerase: 103928583, 103953803, 103936753, 103953741, 103940646.
- p-Coumaroyl-CoA => 4-Coumaroylshikimate. p-Coumaroyl-CoA + Shikimate <=> CoA + 4-Coumaroylshikimate (R02416, EC 2.3.1.133). Catalysed by shikimate O-hydroxycinnamoyltransferase: HCT3 (103945380), 103934740, 103934745, 103949358, 103949878, 103945376, 103948996, 103955861, 103955862, 103955880, 103960633, 103960622, 103955102, 103964288, 103951832.
- 4-Coumaroylshikimate => 5-O-Caffeoylshikimic acid. 4-Coumaroylshikimate + [Reduced NADPH---hemoprotein reductase] + Oxygen <=> 5-O-Caffeoylshikimic acid + [Oxidized NADPH---hemoprotein reductase] + H2O (R06582, EC 1.14.14.96). Catalysed by 5-O-(4-coumaroyl)-D-quinate 3'-monooxygenase: 103946365, 103946366, 103944996, 103944997, 103944999.
- 5-O-Caffeoylshikimic acid => Caffeoyl-CoA. 5-O-Caffeoylshikimic acid + CoA <=> Caffeoyl-CoA + Shikimate (R07433, EC 2.3.1.133). Catalysed by shikimate O-hydroxycinnamoyltransferase: HCT3, 103934740, 103934745, 103949358, 103949878, 103945376, 103948996, 103955861, 103955862, 103955880, 103960633, 103960622, 103955102, 103964288, 103951832.
- Caffeoyl-CoA => Feruloyl-CoA. S-Adenosyl-L-methionine + Caffeoyl-CoA <=> S-Adenosyl-L-homocysteine + Feruloyl-CoA (R01942, EC 2.1.1.104). Catalysed by caffeoyl-CoA O-methyltransferase: 103933993, 103936907, 103936908.
- Feruloyl-CoA => Homoeriodictyol chalcone. Feruloyl-CoA + 3 Malonyl-CoA <=> Homoeriodictyol chalcone + 4 CoA + 3 CO2 (R07989, EC 2.3.1.74). Catalysed by chalcone synthase: 103965055, 103945020, 103945021, 103959489, 103965056, 103965057.
- Caffeoyl-CoA => Eriodictyol chalcone. Caffeoyl-CoA + 3 Malonyl-CoA <=> Eriodictyol chalcone + 4 CoA + 3 CO2 (R07988, EC 2.3.1.74). Catalysed by chalcone synthase: 103965055, 103945020, 103945021, 103959489, 103965056, 103965057.
- p-Coumaroyl-CoA => p-Coumaroyl quinic acid. p-Coumaroyl-CoA + Quinate <=> CoA + p-Coumaroyl quinic acid (R07432, EC 2.3.1.133). Catalysed by shikimate O-hydroxycinnamoyltransferase: HCT3, 103934740, 103934745, 103949358, 103949878, 103945376, 103948996, 103955861, 103955862, 103955880, 103960633, 103960622, 103955102, 103964288, 103951832.
- p-Coumaroyl quinic acid => Chlorogenate. p-Coumaroyl quinic acid + [Reduced NADPH---hemoprotein reductase] + Oxygen <=> Chlorogenate + [Oxidized NADPH---hemoprotein reductase] + H2O (R04342, EC 1.14.14.96). Catalysed by 5-O-(4-coumaroyl)-D-quinate 3'-monooxygenase: 103946365, 103946366, 103944996, 103944997, 103944999.
- Chlorogenate => Caffeoyl-CoA. Caffeoyl-CoA + Quinate <=> CoA + Chlorogenate (R01945, EC 2.3.1.133). Catalysed by shikimate O-hydroxycinnamoyltransferase: HCT3, 103934740, 103934745, 103949358, 103949878, 103945376, 103948996, 103955861, 103955862, 103955880, 103960633, 103960622, 103955102, 103964288, 103951832.
- Dihydro-4-coumaroyl-CoA => Phloretin. Dihydro-4-coumaroyl-CoA + 3 Malonyl-CoA <=> Phloretin + 4 CoA + 3 CO2 (R12117, EC 2.3.1.74). Catalysed by chalcone synthase: 103965055, 103945020, 103945021, 103959489, 103965056, 103965057.
- Phloretin => Phlorizin. UDP-glucose + Phloretin <=> UDP + Phlorizin (R12088, EC 2.4.1.357). Catalysed by phlorizin synthase: 103952554, 103967781, 103967800, 103967813.
- Butein <=> Butin (R07995, EC 5.5.1.6). Catalysed by chalcone isomerase: 103928583, 103953803, 103936753, 103953741, 103940646.
- Butin => Fustin. Butin + 2-Oxoglutarate + Oxygen <=> Fustin + Succinate + CO2 (R07997, EC 1.14.11.9). Catalysed by naringenin 3-dioxygenase: 103953484.
- Fustin => Fisetinidol-4beta-ol. Fisetinidol-4beta-ol + NADP+ <=> Fustin + NADPH + H+ (R07999, EC 1.1.1.219). Catalysed by bifunctional dihydroflavonol 4-reductase/flavanone 4-reductase: 103954960, 103928717.
- Liquiritigenin => Garbanzol. Liquiritigenin + 2-Oxoglutarate + Oxygen <=> Garbanzol + Succinate + CO2 (R07996, EC 1.14.11.9). Catalysed by naringenin 3-dioxygenase: 103953484.
- Garbanzol => 5-Deoxyleucopelargonidin. 5-Deoxyleucopelargonidin + NADP+ <=> Garbanzol + NADPH + H+ (R07998, EC 1.1.1.219). Catalysed by bifunctional dihydroflavonol 4-reductase/flavanone 4-reductase: 103954960, 103928717.
- Garbanzol => Fustin. Garbanzol + [Reduced NADPH---hemoprotein reductase] + Oxygen <=> Fustin + [Oxidized NADPH---hemoprotein reductase] + H2O (R08032, EC 1.14.14.82). Catalysed by flavonoid 3'-monooxygenase: 103930751.
- Liquiritigenin => Butin. Liquiritigenin + [Reduced NADPH---hemoprotein reductase] + Oxygen <=> Butin + [Oxidized NADPH---hemoprotein reductase] + H2O (R08002, EC 1.14.14.82). Catalysed by flavonoid 3'-monooxygenase: 103930751.
- Cinnamoyl-CoA => Pinocembrin chalcone. Cinnamoyl-CoA + 3 Malonyl-CoA <=> Pinocembrin chalcone + 4 CoA + 3 CO2 (R07987, EC 2.3.1.74). Catalysed by chalcone synthase: 103965055, 103945020, 103945021, 103959489, 103965056, 103965057.
- Pinocembrin chalcone <=> Pinocembrin (R07990, EC 5.5.1.6). Catalysed by chalcone isomerase: 103928583, 103953803, 103936753, 103953741, 103940646.
- Pinocembrin => Pinobanksin. Pinocembrin + 2-Oxoglutarate + Oxygen <=> Pinobanksin + Succinate + CO2 (R07993, EC 1.14.11.9). Catalysed by naringenin 3-dioxygenase: 103953484.
- Pinobanksin => Galangin. Pinobanksin + 2-Oxoglutarate + Oxygen <=> Galangin + Succinate + CO2 + H2O (R08082, EC 1.14.20.6). Catalysed by flavonol synthase: 103933697, 103956721.
- Cinnamoyl-CoA => p-Coumaroyl-CoA. Cinnamoyl-CoA + [Reduced NADPH---hemoprotein reductase] + Oxygen <=> p-Coumaroyl-CoA + [Oxidized NADPH---hemoprotein reductase] + H2O (R08815, EC 1.14.14.91). Catalysed by trans-cinnamate 4-monooxygenase: 103945990, 103945999, 103963306.

Name of this pathway: Flavonoid biosynthesis - Pyrus x bretschneideri (Chinese white pear)
KEGG pathway pxb00941
Class: Metabolism > Biosynthesis of other secondary metabolites

Modules complete in this genome
- Flavanone biosynthesis, phenylalanine => naringenin (M00137)
- Flavonoid biosynthesis, naringenin => pelargonidin (M00138)
